# Virion - Hepatitis viruses - Ustilaginoidea virens
KEGG pathway uvi03272
Organism: Ustilaginoidea virens (Eukaryotes > Fungi > Ascomycetes > Sordariomycetes)
Derived from the reference map by orthology, which does not show that the pathway is active here.
Only part of this genome's gene assignments is listed here.
Class: Genetic Information Processing > Information processing in viruses

## Genes
UV8b_04746 (66065524): ESCRT-I complex subunit TSG101 [K12183]
UV8b_05856 (66066633): charged multivesicular body protein 1 [K12197]
UV8b_06009 (66066786): programmed cell death 6-interacting protein [K12200]
UV8b_00140 (66060918): charged multivesicular body protein 7 [K15053]
UV8b_01195 (66061973): vacuolar protein sorting-associated protein IST1 [K19476]
